Organism: Oryza sativa ssp. japonica
Source: MapMan bin assignment (PLAZA 5.0)

Genes assigned to this bin (2):
- LOC4333277 (protein FATTY ACID EXPORT 5)
- LOC4337241 (protein FATTY ACID EXPORT 7)

MapMan bin: Solute transport > carrier-mediated transport > fatty acid transporter (FAX)
Identifier: 24.2.21
Parent bin: Solute transport > carrier-mediated transport
